One subsystem of EMBL GEMs Geodermatophilus taihuensis DSM 45962, a genome-scale metabolic model of Geodermatophilus taihuensis DSM 45962: 10 reactions and 10 genes.
The model file names no subsystems; reactions are grouped by the subsystem or pathway that their identifiers have in BiGG, VMH, KEGG or MetaCyc, so a group may be only a fragment of its pathway.

reaction | equation | compartment | EC | gene rule | PMID
Sedoheptulose 1,7-bisphosphate D-glyceraldehyde-3-phosphate-lyase | Sedoheptulose 1,7-bisphosphate ⇌ Dihydroxyacetone phosphate + D-Erythrose 4-phosphate | cytosol | 4.1.2.13 | WP_091559158.1 | -
Transaldolase | Glyceraldehyde 3-phosphate + Sedoheptulose 7-phosphate ⇌ D-Erythrose 4-phosphate + D-Fructose 6-phosphate | cytosol | 2.2.1.2 | WP_091561192.1 | -
Transketolase | D-Erythrose 4-phosphate + D-Xylulose 5-phosphate ⇌ D-Fructose 6-phosphate + Glyceraldehyde 3-phosphate | cytosol | 2.2.1.1 | WP_091559821.1 | -
Transketolase | Alpha-D-Ribose 5-phosphate + D-Xylulose 5-phosphate ⇌ Glyceraldehyde 3-phosphate + Sedoheptulose 7-phosphate | cytosol | 2.2.1.1 | WP_091559821.1 | -
Beta-D-Glucose-6-phosphate NADP+ 1-oxoreductase | Nicotinamide adenine dinucleotide phosphate + Beta D glucose 6 phosphate → 6-phospho-D-glucono-1,5-lactone + H+ + Nicotinamide adenine dinucleotide phosphate - reduced | cytosol | 1.1.1.49 | WP_091554563.1 | -
Glucose 6-phosphate dehydrogenase | D-Glucose 6-phosphate + Nicotinamide adenine dinucleotide phosphate ⇌ 6-phospho-D-glucono-1,5-lactone + H+ + Nicotinamide adenine dinucleotide phosphate - reduced | cytosol | 1.1.1.49 | WP_091554563.1 or WP_091559816.1 | -
6-phosphogluconolactonase | 6-phospho-D-glucono-1,5-lactone + H2O → 6-Phospho-D-gluconate + H+ | cytosol | 3.1.1.31 | WP_091559808.1 | -
Phosphogluconate dehydrogenase | 6-Phospho-D-gluconate + Nicotinamide adenine dinucleotide phosphate → CO2 + Nicotinamide adenine dinucleotide phosphate - reduced + D-Ribulose 5-phosphate | cytosol | 1.1.1.44 | WP_091553598.1 or WP_091561501.1 | -
Ribulose 5-phosphate 3-epimerase | D-Ribulose 5-phosphate ⇌ D-Xylulose 5-phosphate | cytosol | 5.1.3.1 | WP_091562910.1 | -
Ribose-5-phosphate isomerase | Alpha-D-Ribose 5-phosphate ⇌ D-Ribulose 5-phosphate | cytosol | 5.3.1.6 | WP_091561753.1 | -

Genes: WP_091559158.1, WP_091554563.1, WP_091559816.1, WP_091553598.1, WP_091561501.1, WP_091559808.1, WP_091562910.1, WP_091561753.1, WP_091561192.1, WP_091559821.1

Subsystem: Pentose phosphate pathway